Organism: Aspergillus luchuensis. Proteins placed by automatic annotation (unreviewed entries).

Sub-pathway: (R)-mevalonate from acetyl-CoA
Step 3 of 3: hydroxymethylglutaryl-CoA reductase (NADPH) (EC 1.1.1.34). Genes: HMG1_1 (AKAW2_11444A, A0A146F2H5), HMG1_2 (AKAW2_51101A, A0A7R8A172)
  (R)-mevalonate + 2 NADP(+) + CoA = (3S)-3-hydroxy-3-methylglutaryl-CoA + 2 NADPH + 2 H(+) [RHEA:15989]

Pathway: (R)-mevalonate biosynthesis (metabolic intermediate biosynthesis) in Aspergillus luchuensis.
